MapMan bin: Cytoskeleton organisation > endoplasmic reticulum-cytoskeleton-plasma membrane interface
Species: Pisum sativum
Database: MapMan bin assignment (PLAZA 5.0)
Identifier: 20.7
Parent bin: Cytoskeleton organisation
Child terms with annotated genes: Cytoskeleton organisation > endoplasmic reticulum-cytoskeleton-plasma membrane interface > contact site protein (VAP27) (9); Cytoskeleton organisation > endoplasmic reticulum-cytoskeleton-plasma membrane interface > actin-binding protein (NET3) (2)

Cytoskeleton organisation > endoplasmic reticulum-cytoskeleton-plasma membrane interface > contact site protein (VAP27) (9):
- Psat4g071760
- Psat7g236120
- Psat4g075080
- Psat7g236080
- Psat4g029400
- Psat6g148240
- Psat0s1985g0040
- Psat3g161440
- Psat2g176120

Cytoskeleton organisation > endoplasmic reticulum-cytoskeleton-plasma membrane interface > actin-binding protein (NET3) (2):
Psat6g167880, Psat3g024640
